Sulfur metabolism in Anaerotruncus rubiinfantis MT15
Subsystem of EMBL GEMs Anaerotruncus rubiinfantis MT15, a genome-scale metabolic model of Anaerotruncus rubiinfantis MT15. It holds 4 reactions.
The model file names no subsystems; reactions are grouped by the subsystem or pathway that their identifiers have in BiGG, VMH, KEGG or MetaCyc, so a group may be only a fragment of its pathway.

1. Adenosine 5'-phosphosulfate reductase;, EC 1.8.4.10
   Adenosine 5'-phosphosulfate + Reduced thioredoxin -> AMP + 2 H+ + Sulfite + Oxidized thioredoxin  (cytosol)

2. Thiosulfate Reductase, EC 2.8.1.3
   2 Reduced glutathione + Thiosulfate <-> Oxidized glutathione + Hydrogen sulfide + Sulfite  (cytosol)

3. FMNH2 dependent monooxygenase
   Reduced FMN + O2 + Taurine -> Aminoacetaldehyde + FMN + H+ + H2O + Sulfite  (cytosol)

4. Aminoacetaldehyde oxidation
   Aminoacetaldehyde + H2O + NAD+ -> Glycine + 2 H+ + NADH  (cytosol)